Nitrogen metabolism in Bipolaris oryzae ATCC 44560

Class: Energy metabolism. Proteins placed by automatic annotation (unreviewed entries).

Member: glutamate synthase (NADH) (EC 1.4.1.14). Genes: COCMIDRAFT_10233 (W6YKM3)
  2 L-glutamate + NAD(+) = L-glutamine + 2-oxoglutarate + NADH + H(+) [RHEA:13753]
